L-arginine biosynthesis in Nitrosotalea sinensis

Class: Amino-acid biosynthesis. Proteins placed by automatic annotation (unreviewed entries).

Sub-pathway: carbamoyl phosphate from bicarbonate
Step 1 of 1: carbamoyl-phosphate synthase (glutamine-hydrolyzing) (EC 6.3.5.5). Genes: carA (NSIN_40006, A0A2H1EJA0)
  hydrogencarbonate + L-glutamine + 2 ATP + H2O = carbamoyl phosphate + L-glutamate + 2 ADP + phosphate + 2 H(+) [RHEA:18633]
  L-glutamine + H2O = L-glutamate + NH4(+) [RHEA:15889]
Step 1 of 1: carbamoyl-phosphate synthase (glutamine-hydrolyzing) (EC 6.3.5.5); carbamoyl-phosphate synthase (ammonia) (EC 6.3.4.16). Genes: carB (NSIN_40004, A0A2H1EII0)
  hydrogencarbonate + L-glutamine + 2 ATP + H2O = carbamoyl phosphate + L-glutamate + 2 ADP + phosphate + 2 H(+) [RHEA:18633]
  hydrogencarbonate + NH4(+) + 2 ATP = carbamoyl phosphate + 2 ADP + phosphate + 2 H(+) [RHEA:18029]

Sub-pathway: L-arginine from L-ornithine and carbamoyl phosphate
Step 2 of 3: argininosuccinate synthase (EC 6.3.4.5). Genes: argG (NSIN_20618, A0A2H1EGE0)
  L-citrulline + L-aspartate + ATP = 2-(N(omega)-L-arginino)succinate + AMP + diphosphate + H(+) [RHEA:10932]
Step 3 of 3: argininosuccinate lyase (EC 4.3.2.1). Genes: argH (NSIN_20336, A0A2H1EGT4)
  2-(N(omega)-L-arginino)succinate = fumarate + L-arginine [RHEA:24020]

Not placed at a step:
Member: [amino-group carrier protein]-6-phospho-L-2-aminoadipate reductase (EC 1.2.1.103); [amino-group carrier protein]-5-phospho-L-glutamate reductase (EC 1.2.1.106). Genes: argC (NSIN_20615, A0A2H1EGE5)
  [amino-group carrier protein]-C-terminal-N-(1-carboxy-5-oxopentan-1-yl)-L-glutamine + phosphate + NADP(+) = [amino-group carrier protein]-C-terminal-N-(1-carboxy-5-phosphooxy-5-oxopentan-1-yl)-L-glutamine + NADPH + H(+) [RHEA:41948]
  [amino-group carrier protein]-C-terminal-gamma-(L-glutamyl-5-semialdehyde)-L-glutamate + phosphate + NADP(+) = [amino-group carrier protein]-C-terminal-gamma-(5-phospho-L-glutamyl)-L-glutamate + NADPH + H(+) [RHEA:52668]
Member: [amino-group carrier protein]-L-glutamate 6-kinase (EC 2.7.2.19); [amino-group carrier protein]-L-2-aminoadipate 6-kinase (EC 2.7.2.17). Genes: argB (NSIN_20614, A0A2H1EGT2)
  [amino-group carrier protein]-C-terminal-gamma-(L-glutamyl)-L-glutamate + ATP = [amino-group carrier protein]-C-terminal-gamma-(5-phospho-L-glutamyl)-L-glutamate + ADP [RHEA:52632]
  [amino-group carrier protein]-C-terminal-N-(1,4-dicarboxybutan-1-yl)-L-glutamine + ATP = [amino-group carrier protein]-C-terminal-N-(1-carboxy-5-phosphooxy-5-oxopentan-1-yl)-L-glutamine + ADP [RHEA:41944]
Member: [amino-group carrier protein]-gamma-(L-ornithyl)-L-glutamate aminotransferase (EC 2.6.1.124); [amino group carrier protein]-gamma-(L-lysyl)-L-glutamate aminotransferase (EC 2.6.1.118). Genes: argD (NSIN_20613, A0A2H1EGE9)
  [amino-group carrier protein]-C-terminal-gamma-(L-ornithyl)-L-glutamate + 2-oxoglutarate = [amino-group carrier protein]-C-terminal-gamma-(L-glutamyl-5-semialdehyde)-L-glutamate + L-glutamate [RHEA:52672]
  [amino-group carrier protein]-C-terminal-gamma-(L-lysyl)-L-glutamate + 2-oxoglutarate = [amino-group carrier protein]-C-terminal-N-(1-carboxy-5-oxopentan-1-yl)-L-glutamine + L-glutamate [RHEA:41952]
Member: [amino group carrier protein]-ornithine hydrolase (EC 3.5.1.132); [amino group carrier protein]-lysine hydrolase (EC 3.5.1.130). Genes: lysK (NSIN_20608, A0A2H1EGC9)
  [amino-group carrier protein]-C-terminal-gamma-(L-ornithyl)-L-glutamate + H2O = [amino-group carrier protein]-C-terminal-L-glutamate + L-ornithine [RHEA:52676]
  [amino-group carrier protein]-C-terminal-gamma-(L-lysyl)-L-glutamate + H2O = [amino-group carrier protein]-C-terminal-L-glutamate + L-lysine [RHEA:48684]
